EMBL GEMs Echinicola pacifica DSM 19836: PHAs Metabolism
Organism: Echinicola pacifica DSM 19836
6 reactions and 1 gene.
The model file names no subsystems; reactions are grouped by the subsystem or pathway that their identifiers have in BiGG, VMH, KEGG or MetaCyc, so a group may be only a fragment of its pathway.

- (R)-3-Hydroxydodecanoyl-[acyl-carrier protein] + CoA <-> Acyl carrier protein + (R)-3-Hydroxydodecanoyl-CoA in the cytosol. 3 Hydroxyacyl ACPCoA Transacylase, no gene assigned.
- (R)-3-Hydroxytetradecanoyl-[acyl-carrier protein] + CoA <-> Acyl carrier protein + (R)-3-hydroxytetradecanoyl-coa in the cytosol. 3 Hydroxyacyl ACPCoA Transacylase, no gene assigned.
- (R)-3-Hydroxyoctanoyl-[acyl-carrier protein] + CoA <-> Acyl carrier protein + (R)-Hydroxyoctanoyl-CoA in the cytosol. 3 Hydroxyacyl ACPCoA Transacylase, no gene assigned.
- 3-Oxooctanoyl-CoA + H+ + NADPH <-> NADP+ + (R)-Hydroxyoctanoyl-CoA in the cytosol. 3R  3 Hydroxyacyl CoANADP oxidoreductase (EC 1.1.1.36), encoded by WP_026235875.1.
- 3-Oxotetradecanoyl-CoA + H+ + NADPH <-> NADP+ + (R)-3-hydroxytetradecanoyl-coa in the cytosol. 3R  3 Hydroxyacyl CoANADP oxidoreductase (EC 1.1.1.36), encoded by WP_026235875.1.
- 3-Oxododecanoyl-CoA + H+ + NADPH <-> NADP+ + (R)-3-Hydroxydodecanoyl-CoA in the cytosol. R  Hydroxyacyl CoANADP oxidoreductase, encoded by WP_026235875.1.